Monobactam biosynthesis - Aquidulcibacter paucihalophilus
KEGG pathway apah00261
Organism: Aquidulcibacter paucihalophilus (Prokaryotes > Bacteria > Alphaproteobacteria > Aquidulcibacter)
Genes are placed on KEGG's reference pathway by orthology. The organism may not use every step.
Class: Metabolism > Biosynthesis of other secondary metabolites

Reactions
L-Aspartate => 4-Phospho-L-aspartate. ATP + L-Aspartate <=> ADP + 4-Phospho-L-aspartate (R00480, EC 2.7.2.4). Catalysed by aspartate kinase: KB221_02345.
Sulfate => Adenylyl sulfate. ATP + Sulfate <=> Diphosphate + Adenylyl sulfate (R00529, EC 2.7.7.4). Catalysed by bifunctional enzyme CysN/CysC: cysC (KB221_12005); sulfate adenylyltransferase subunit 2: cysD (KB221_12000).
Pyruvate + L-Aspartate 4-semialdehyde => (2S,4S)-4-Hydroxy-2,3,4,5-tetrahydrodipicolinate. L-Aspartate 4-semialdehyde + Pyruvate <=> (2S,4S)-4-Hydroxy-2,3,4,5-tetrahydrodipicolinate + H2O (R10147, EC 4.3.3.7). Catalysed by 4-hydroxy-tetrahydrodipicolinate synthase: dapA (KB221_08680).
(2S,4S)-4-Hydroxy-2,3,4,5-tetrahydrodipicolinate => 2,3,4,5-Tetrahydrodipicolinate. 2,3,4,5-Tetrahydrodipicolinate + NAD+ + H2O <=> (2S,4S)-4-Hydroxy-2,3,4,5-tetrahydrodipicolinate + NADH + H+ (R04198, EC 1.17.1.8). Catalysed by 4-hydroxy-tetrahydrodipicolinate reductase: dapB (KB221_01010).
(2S,4S)-4-Hydroxy-2,3,4,5-tetrahydrodipicolinate => 2,3,4,5-Tetrahydrodipicolinate. 2,3,4,5-Tetrahydrodipicolinate + NADP+ + H2O <=> (2S,4S)-4-Hydroxy-2,3,4,5-tetrahydrodipicolinate + NADPH + H+ (R04199, EC 1.17.1.8). Catalysed by 4-hydroxy-tetrahydrodipicolinate reductase: dapB.

Other genes on the map
KB221_00685: aspartate-semialdehyde dehydrogenase [K00133; EC 1.2.1.11]
